Arginine biosynthesis - Corynebacterium aquilae
KEGG pathway caqu00220
Organism: Corynebacterium aquilae (Prokaryotes > Bacteria > Actinomycetota > Corynebacterium)
The steps and any description are KEGG's general ones. This genome's genes are matched to them by orthology.
Class: Metabolism > Amino acid metabolism

Arginine biosynthesis, ornithine => arginine (module M00844, complete in this genome):
Step 1: Carbamoyl phosphate + L-Ornithine => L-Citrulline. Carbamoyl phosphate + L-Ornithine <=> Orthophosphate + L-Citrulline (R01398, EC 2.1.3.3). Catalysed by ornithine carbamoyltransferase: CAQU_05920.
Step 2: L-Citrulline + L-Aspartate => N-(L-Arginino)succinate. ATP + L-Citrulline + L-Aspartate <=> AMP + Diphosphate + N-(L-Arginino)succinate (R01954, EC 6.3.4.5). Catalysed by argininosuccinate synthase: CAQU_05935.
Step 3: N-(L-Arginino)succinate => L-Arginine + Fumarate. N-(L-Arginino)succinate <=> Fumarate + L-Arginine (R01086, EC 4.3.2.1). Catalysed by argininosuccinate lyase: CAQU_05940.

Arginine biosynthesis, glutamate => acetylcitrulline => arginine (module M00845, partly present):
Step 1: L-Glutamate => N-Acetyl-L-glutamate. Acetyl-CoA + L-Glutamate <=> CoA + N-Acetyl-L-glutamate (R00259, EC 2.3.1.1). Catalysed by glutamate N-acetyltransferase / amino-acid N-acetyltransferase: CAQU_05905; N-acetylglutamate synthase: CAQU_11230.
Step 2: N-Acetyl-L-glutamate => N-Acetyl-L-glutamate 5-phosphate. Reaction R02649. No gene is listed for this step.
Step 3: N-Acetyl-L-glutamate 5-phosphate => N-Acetyl-L-glutamate 5-semialdehyde. N-Acetyl-L-glutamate 5-semialdehyde + Orthophosphate + NADP+ <=> N-Acetyl-L-glutamate 5-phosphate + NADPH + H+ (R03443, EC 1.2.1.38). Catalysed by N-acetyl-gamma-glutamyl-phosphate reductase: CAQU_05900.
Step 4: N-Acetyl-L-glutamate 5-semialdehyde => N-Acetylornithine. N-Acetylornithine + 2-Oxoglutarate <=> N-Acetyl-L-glutamate 5-semialdehyde + L-Glutamate (R02283, EC 2.6.1.11). Catalysed by acetylornithine/N-succinyldiaminopimelate aminotransferase: argD (CAQU_05915).
Step 5: N-Acetylornithine + Carbamoyl phosphate => N-Acetyl-L-citrulline. Reaction R07245. No gene is listed for this step.
Step 6: N-Acetyl-L-citrulline => L-Citrulline. Reaction R09107. No gene is listed for this step.
Step 7: L-Citrulline + L-Aspartate => N-(L-Arginino)succinate. Reaction R01954 (CAQU_05935), as in step 2 of module M00844.
Step 8: N-(L-Arginino)succinate => L-Arginine + Fumarate. Reaction R01086 (CAQU_05940), as in step 3 of module M00844.

Ornithine-ammonia cycle (module M00978, partly present):
Step 1: Ammonia => L-Glutamine. ATP + L-Glutamate + Ammonia <=> ADP + Orthophosphate + L-Glutamine (R00253, EC 6.3.1.2). Catalysed by glutamine synthetase: CAQU_08710, CAQU_08770.
Step 2: L-Glutamine => Carbamoyl phosphate. 2 ATP + L-Glutamine + HCO3- + H2O <=> 2 ADP + Orthophosphate + L-Glutamate + Carbamoyl phosphate (R00575, EC 6.3.5.5). Catalysed by carbamoyl-phosphate synthase large subunit: carB (CAQU_06880); carbamoyl-phosphate synthase small subunit: CAQU_06885.
Step 3: Carbamoyl phosphate => L-Citrulline. Reaction R01398 (CAQU_05920), as in step 1 of module M00844.
Step 4: L-Citrulline => N-(L-Arginino)succinate. Reaction R01954 (CAQU_05935), as in step 2 of module M00844.
Step 5: N-(L-Arginino)succinate => L-Arginine. Reaction R01086 (CAQU_05940), as in step 3 of module M00844.
Step 6: L-Arginine => CO2 + Ammonia. Reaction R13308. No gene is listed for this step.

Further reactions:
* N-Acetylornithine <=> L-Ornithine. N-Acetylornithine + L-Glutamate <=> L-Ornithine + N-Acetyl-L-glutamate (R02282, EC 2.3.1.35). Catalysed by glutamate N-acetyltransferase / amino-acid N-acetyltransferase: CAQU_05905.
* L-Glutamate <=> Ammonia. L-Glutamate + NAD+ + H2O <=> 2-Oxoglutarate + Ammonia + NADH + H+ (R00243, EC 1.4.1.3). Catalysed by glutamate dehydrogenase (NAD(P)+): CAQU_05430.
* L-Glutamate <=> Ammonia. L-Glutamate + NADP+ + H2O <=> 2-Oxoglutarate + Ammonia + NADPH + H+ (R00248, EC 1.4.1.3, 1.4.1.4). Catalysed by glutamate dehydrogenase (NAD(P)+): CAQU_05430; glutamate dehydrogenase (NADP+): CAQU_08075.
* L-Glutamine => Ammonia. L-Glutamine + H2O <=> L-Glutamate + Ammonia (R00256, EC 3.5.1.2, 6.3.5.5). Catalysed by carbamoyl-phosphate synthase large subunit: carB; carbamoyl-phosphate synthase small subunit: CAQU_06885; phosphoribosylformylglycinamidine synthase subunit PurQ / glutaminase: CAQU_10465.
* 2-Oxoglutarate => L-Glutamate. L-Alanine + 2-Oxoglutarate <=> Pyruvate + L-Glutamate (R00258, EC 2.6.1.2). Catalysed by alanine-synthesizing transaminase: CAQU_11515.

Modules complete in this genome:
* Arginine biosynthesis, ornithine => arginine (M00844)
